L-lysine degradation via saccharopine pathway in Halobacillus halophilus DSM 2266

Class: Amino-acid degradation. Proteins placed by automatic annotation (unreviewed entries).

Sub-pathway: glutaryl-CoA from L-lysine
Step 6 of 6: dihydrolipoyllysine-residue succinyltransferase (EC 2.3.1.61). Genes: odhB (HBHAL_2097, I0JJY4)
  N(6)-[(R)-dihydrolipoyl]-L-lysyl-[protein] + succinyl-CoA = N(6)-[(R)-S(8)-succinyldihydrolipoyl]-L-lysyl-[protein] + CoA [RHEA:15213]
